Alanine and Aspartate Metabolism in Sphingomonas mucosissima DSM 17494
Subsystem of EMBL GEMs Sphingomonas mucosissima DSM 17494, a genome-scale metabolic model of Sphingomonas mucosissima DSM 17494. It holds 8 reactions and 8 genes.
The model file names no subsystems; reactions are grouped by the subsystem or pathway that their identifiers have in BiGG, VMH, KEGG or MetaCyc, so a group may be only a fragment of its pathway.

- L-Alanine ⇌ D-Alanine in the cytosol. Alanine racemase (EC 5.1.1.1), encoded by WP_088335133.1.
- D-Alanine + FAD + H2O → FADH2 + Ammonium + Pyruvate in the cytosol. D-Amino acid dehydrogenase (EC 1.4.99.1), encoded by WP_088333928.1.
- 2-Oxoglutarate + L-Alanine ⇌ L-Glutamate + Pyruvate in the cytosol. L-alanine transaminase (EC 2.6.1.2), encoded by WP_088333819.1.
- 2-Oxoglutarate + L-Aspartate ⇌ L-Glutamate + Oxaloacetate in the cytosol. Aspartate transaminase (EC 2.6.1.1), encoded by WP_088330807.1.
- L-Asparagine + H2O → L-Aspartate + Ammonium in the periplasm. L-asparaginase (EC 3.5.1.38), encoded by WP_088334793.1.
- L-Asparagine + H2O → L-Aspartate + Ammonium in the cytosol. L-asparaginase (EC 3.5.1.38), encoded by WP_088333409.1 or WP_088334793.1.
- L-Aspartate + ATP + L-Glutamine + H2O → AMP + L-Asparagine + L-Glutamate + H+ + Diphosphate in the cytosol. Asparagine synthase (glutamine-hydrolysing) (EC 6.3.5.4), encoded by WP_088331629.1.
- L-Aspartate + H2O + O2 → Hydrogen peroxide + Ammonium + Oxaloacetate in the cytosol. L-aspartate oxidase (EC 1.4.3.2), encoded by WP_088334184.1.